A KEGG organism pathway
Organism: Campylobacter iguaniorum (Prokaryotes > Bacteria > Campylobacterota > Campylobacter)
Genes are placed on KEGG's reference pathway by orthology. The organism may not use every step.

[Reactions]
L-Leucine <=> 4-Methyl-2-oxopentanoate. L-Leucine + 2-Oxoglutarate <=> 4-Methyl-2-oxopentanoate + L-Glutamate (R01090, EC 2.6.1.42). Catalysed by branched-chain amino acid aminotransferase: ilvE (CIG1485E_0316).
L-Valine <=> 3-Methyl-2-oxobutanoic acid. L-Valine + 2-Oxoglutarate <=> 3-Methyl-2-oxobutanoic acid + L-Glutamate (R01214, EC 2.6.1.42). Catalysed by branched-chain amino acid aminotransferase: ilvE.
L-Isoleucine <=> (S)-3-Methyl-2-oxopentanoic acid. L-Isoleucine + 2-Oxoglutarate <=> (S)-3-Methyl-2-oxopentanoic acid + L-Glutamate (R02199, EC 2.6.1.42). Catalysed by branched-chain amino acid aminotransferase: ilvE.

The pathway described above: Valine, leucine and isoleucine degradation - Campylobacter iguaniorum
KEGG pathway caj00280
Class: Metabolism > Amino acid metabolism
